Carbohydrate metabolism > nucleotide sugar biosynthesis > GDP-D-mannose biosynthesis > GDP-D-mannose pyrophosphohydrolase (NUDT9)
Cucumis sativus L., MapMan bin assignment (PLAZA 5.0)

Identifier: 3.13.1.3
Parent bin: Carbohydrate metabolism > nucleotide sugar biosynthesis > GDP-D-mannose biosynthesis

Genes assigned to this bin (1):
- CsaV3_6G022080
